Organism: Lautropia mirabilis ATCC 51599. Proteins placed by automatic annotation (unreviewed entries).

Sub-pathway: acetyl-CoA from acetate
Step 1 of 2: acetate kinase (EC 2.7.2.1). Genes: ackA (HMPREF0551_0294, E7RTM5)
  acetate + ATP = acetyl phosphate + ADP [RHEA:11352]

Pathway: acetyl-CoA biosynthesis (metabolic intermediate biosynthesis) in Lautropia mirabilis ATCC 51599.
